Organism: Homo sapiens

Components:
- XIRP2 (Xin actin-binding repeat-containing protein 2, UniProt A4UGR9)
- ZIC2 (Zinc finger protein ZIC 2, UniProt O95409)
- PDE3A (cGMP-inhibited 3',5'-cyclic phosphodiesterase 3A, UniProt Q14432)

hu.MAP: huMAP3_12808.1
Evidence: machine learning method evidence used in automatic assertion (ECO:0008004)

Complex: Predicted complex PDE3A-XIRP2-ZIC2
Complex Portal accession: CPX-16544